# One carbon pool by folate - Chryseobacterium suipulveris
KEGG pathway csup00670
Organism: Chryseobacterium suipulveris (Prokaryotes > Bacteria > Bacteroidota > Chryseobacterium)
Projected from a reference pathway through KEGG orthologs, so not all of it need apply to this organism.
Only part of this genome's gene assignments is listed here.
Class: Metabolism > Metabolism of cofactors and vitamins

C1-unit interconversion, prokaryotes (module M00140, complete in this genome)
1. Tetrahydrofolate <=> 5,10-Methylenetetrahydrofolate. 5,10-Methylenetetrahydrofolate + Glycine + H2O <=> Tetrahydrofolate + L-Serine (R00945, EC 2.1.2.1). Catalysed by glycine hydroxymethyltransferase: MTP09_02395.
2. 5,10-Methylenetetrahydrofolate <=> 5,10-Methenyltetrahydrofolate. 5,10-Methylenetetrahydrofolate + NADP+ <=> 5,10-Methenyltetrahydrofolate + NADPH (R01220, EC 1.5.1.5). Catalysed by methylenetetrahydrofolate dehydrogenase (NADP+) / methenyltetrahydrofolate cyclohydrolase: MTP09_13600.
3. 5,10-Methenyltetrahydrofolate <=> 10-Formyltetrahydrofolate. 5,10-Methenyltetrahydrofolate + H2O <=> 10-Formyltetrahydrofolate + H+ (R01655, EC 3.5.4.9). Catalysed by methylenetetrahydrofolate dehydrogenase (NADP+) / methenyltetrahydrofolate cyclohydrolase: MTP09_13600.
4. 10-Formyltetrahydrofolate <=> Tetrahydrofolate. Tetrahydrofolate + Formate + ATP <=> ADP + Orthophosphate + 10-Formyltetrahydrofolate (R00943, EC 6.3.4.3). Catalysed by formate--tetrahydrofolate ligase: MTP09_03845.

Cysteine biosynthesis, homocysteine + serine => cysteine (module M00338, complete in this genome)
1. L-Serine + L-Homocysteine => L-Cystathionine. L-Serine + L-Homocysteine <=> L-Cystathionine + H2O (R01290, EC 4.2.1.22). Catalysed by cystathionine beta-synthase: MTP09_03540, MTP09_08205.
2. L-Cystathionine => L-Cysteine. L-Cystathionine + H2O <=> L-Cysteine + Ammonia + 2-Oxobutanoate (R01001, EC 4.4.1.1). Catalysed by cystathionine gamma-lyase: MTP09_10985.

Methionine degradation (module M00035, partly present)
1. L-Methionine => S-Adenosyl-L-methionine. Orthophosphate + Diphosphate + S-Adenosyl-L-methionine <=> ATP + L-Methionine + H2O (R00177, EC 2.5.1.6). Catalysed by S-adenosylmethionine synthetase: metK (MTP09_12960).
2. S-Adenosyl-L-methionine => S-Adenosyl-L-homocysteine. Reaction R04858.
3. S-Adenosyl-L-homocysteine => L-Homocysteine. S-Adenosyl-L-homocysteine + H2O <=> Adenosine + L-Homocysteine (R00192, EC 3.13.2.1). Catalysed by adenosylhomocysteinase: ahcY (MTP09_04265).
4. L-Serine + L-Homocysteine => L-Cystathionine. Reaction R01290 (MTP09_03540, MTP09_08205), as in step 1 of module M00338.

Further reactions
  5-Methyltetrahydrofolate <=> Tetrahydrofolate. 5-Methyltetrahydrofolate + L-Homocysteine <=> Tetrahydrofolate + L-Methionine (R00946, EC 2.1.1.13). Catalysed by 5-methyltetrahydrofolate--homocysteine methyltransferase: metH (MTP09_01975), MTP09_01980.
  Tetrahydrofolate <=> 5,10-Methylenetetrahydrofolate. [Protein]-S8-aminomethyldihydrolipoyllysine + Tetrahydrofolate <=> Dihydrolipoylprotein + 5,10-Methylenetetrahydrofolate + Ammonia (R04125, EC 2.1.2.10). Catalysed by glycine cleavage system T protein (aminomethyltransferase): gcvT (MTP09_04045).
  5,10-Methylenetetrahydrofolate <=> Dihydrofolate. dUMP + 5,10-Methylenetetrahydrofolate <=> Dihydrofolate + dTMP (R02101, EC 2.1.1.45). Catalysed by thymidylate synthase: MTP09_10900.
  Dihydrofolate <=> Tetrahydrofolate. Tetrahydrofolate + NAD+ <=> Dihydrofolate + NADH + H+ (R00936, EC 1.5.1.3). Catalysed by dihydrofolate reductase: MTP09_11830.
  Dihydrofolate <=> Tetrahydrofolate. Tetrahydrofolate + NADP+ <=> Dihydrofolate + NADPH + H+ (R00939, EC 1.5.1.3). Catalysed by dihydrofolate reductase: MTP09_11830.
  5,10-Methylenetetrahydrofolate => 5-Methyltetrahydrofolate. 5-Methyltetrahydrofolate + NAD+ <=> 5,10-Methylenetetrahydrofolate + NADH + H+ (R07168, EC 1.5.1.54). Catalysed by methylenetetrahydrofolate reductase (NADH): metF (MTP09_01970).
  5,10-Methenyltetrahydrofolate => Folinic acid. Folinic acid <=> 5,10-Methenyltetrahydrofolate + H2O (R02300, EC 2.1.2.10). Catalysed by glycine cleavage system T protein (aminomethyltransferase): gcvT.
  5,10-Methenyltetrahydrofolate => Tetrahydrofolate. 5'-Phosphoribosylglycinamide + 5,10-Methenyltetrahydrofolate + H2O <=> 5'-Phosphoribosyl-N-formylglycinamide + Tetrahydrofolate (R04326, EC 2.1.2.2). Catalysed by phosphoribosylglycinamide formyltransferase 1: purN (MTP09_04220).
  10-Formyltetrahydrofolate <=> Tetrahydrofolate. 10-Formyltetrahydrofolate + 5'-Phosphoribosylglycinamide <=> Tetrahydrofolate + 5'-Phosphoribosyl-N-formylglycinamide (R04325, EC 2.1.2.2). Catalysed by phosphoribosylglycinamide formyltransferase 1: purN.
  10-Formyltetrahydrofolate <=> Tetrahydrofolate. 10-Formyltetrahydrofolate + 1-(5'-Phosphoribosyl)-5-amino-4-imidazolecarboxamide <=> Tetrahydrofolate + 1-(5'-Phosphoribosyl)-5-formamido-4-imidazolecarboxamide (R04560, EC 2.1.2.3). Catalysed by phosphoribosylaminoimidazolecarboxamide formyltransferase / IMP cyclohydrolase: purH (MTP09_04225).
  Folate => Tetrahydrofolate. Tetrahydrofolate + 2 NAD+ <=> Folate + 2 NADH + 2 H+ (R00937, EC 1.5.1.3). Catalysed by dihydrofolate reductase: MTP09_11830.
  Folate => Tetrahydrofolate. Tetrahydrofolate + 2 NADP+ <=> Folate + 2 NADPH + 2 H+ (R00940, EC 1.5.1.3). Catalysed by dihydrofolate reductase: MTP09_11830.
  Folate <=> Dihydrofolate. Dihydrofolate + NAD+ <=> Folate + NADH + H+ (R02235, EC 1.5.1.3). Catalysed by dihydrofolate reductase: MTP09_11830.
  Folate <=> Dihydrofolate. Dihydrofolate + NADP+ <=> Folate + NADPH + H+ (R02236, EC 1.5.1.3). Catalysed by dihydrofolate reductase: MTP09_11830.

Other genes on the map
  gcvP (MTP09_06795): aminomethyl-transferring glycine dehydrogenase [K00281; EC 1.4.4.2]
  lpdA (MTP09_05080): dihydrolipoyl dehydrogenase [K00382; EC 1.8.1.4]
  lpdA (MTP09_08655): dihydrolipoyl dehydrogenase [K00382; EC 1.8.1.4]
  gcvH (MTP09_11870): glycine cleavage system protein GcvH [K02437]

Modules complete in this genome
  C1-unit interconversion, prokaryotes (M00140)
  Cysteine biosynthesis, homocysteine + serine => cysteine (M00338)
  Glycine cleavage system (M00621)
